nonaprenyl diphosphate biosynthesis I

Organism: Glycine max
Source: SoyCyc table of 20230103 (computationally predicted pathway/genome database)

Identifier: PWY-5805
Synonyms: solanesyl diphosphate biosynthesis; solanesyl pyrophosphate biosynthesis
Pathway class: All-trans Polyprenyl Diphosphate Biosynthesis
Part of: superpathway of plastoquinol biosynthesis
Linked pathways: all-trans-nonaprenyl diphosphate -> demethylmenaquinol-9 biosynthesis; all-trans-nonaprenyl diphosphate -> demethylmenaquinol-9 biosynthesis
Evidence in the reference record: experimental

Summary (from the reference record of this pathway):
Summary from MetaCyc: Isoprenoids are among the most diverse and widely distributed natural compounds. They include both essential products (sterols, quinones, prenylated proteins, chlorophylls) and secondary metabolites (plant terpenoids and hormones) [PMID 15024605]. In this pathway geranyl diphosphate and multiple units of isopentenyl diphosphate (IPP) undergo a series of polymerizations to form a polyisoprenoid chain of nine units, known as all-trans-nonaprenyl diphosphate or solanesyl diphosphate. The sequential addition of isoprenyl units to geranyl diphosphate is performed by polyprenyl diphosphate synthase enzymes such as the Rhodobacter capsulatus enzyme solanesyl diphosphate synthase. Isoprenoid units are added to a maximal length that is determined by the specific enzyme. Most organisms generate polyprenyl chains of predominantly one length. Once completed, the polyprenyl chain is incorporated into other molecules, such as quinones. On the other hand, the enzyme that attaches the polyprenyl chain to the quinone precursor molecule does not have a preference towards a particular length. Thus, the length of the polyprenyl chain in the mature quinone molecule is determined by the predominant polyprenyl diphosphate synthase enzyme of the organism. Quinones with nine isoprenyl units in the side chains are very common. They are the predominant form of plastoquinones, found in green plants and cyanobacteria, and are the major quinones in some large Gram-negative and Gram-positive genera, including the Pseudomonads and the Streptococci. For a review detailing the distribution of polyprenyl chain length in different bacteria, see [PMID 7022156]. Nine-isoprenyl quinones are also found in many animals, including the rat.

Reaction steps:
1. geranyl diphosphate + 7 3-methylbut-3-en-1-yl diphosphate => all-trans-nonaprenyl diphosphate + 7 diphosphate (EC 2.5.1.84; TRANS-OCTAPRENYLTRANSTRANSFERASE-RXN)
   enzyme: solanesyl diphosphate synthase, encoded by Glyma.15G243100, Glyma.13G262200

Genes (2): Glyma.15G243100, Glyma.13G262200
